Protoheme biosynthesis in Wenyingzhuangia marina

Class: Porphyrin-containing compound metabolism. Proteins placed by automatic annotation (unreviewed entries).

Sub-pathway: protoheme from protoporphyrin-IX
Step 1 of 1: protoporphyrin ferrochelatase (EC 4.98.1.1); coproporphyrin ferrochelatase (EC 4.99.1.9). Genes: hemH (SAMN05444281_1076, A0A1M5U7L6)
  heme b + 2 H(+) = protoporphyrin IX + Fe(2+) [RHEA:22584]
  Fe-coproporphyrin III + 2 H(+) = coproporphyrin III + Fe(2+) [RHEA:49572]
